# NAD Salvage (SMP0406607)

Organism: Helicobacter bilis ATCC 43879
Category: Metabolite Pathway / Metabolic
Propagated by homology from SMP0000850

## Reactions among these elements
1. NAD + Water => 2 Hydrogen Ion + Adenosine monophosphate + β-nicotinamide D-ribonucleotide
2. β-nicotinamide D-ribonucleotide + Water => Hydrogen Ion + D-ribofuranose 5-phosphate 	 + Niacinamide

## Proteins
UDP-N-acetylglucosamine--N-acetylmuramyl-(pentapeptide) pyrophosphoryl-undecaprenol N-acetylglucosamine transferase; Phosphopantetheine adenylyltransferase; NH(3)-dependent NAD(+) synthetase

## Genes in the diagram
murG, HRAG_00625, coaD, HRAG_02400, HRAG_01640, nadE

## Compounds and other labels in the diagram
Adenosine diphosphate; Adenosine monophosphate; Adenosine triphosphate; Ammonium; D-ribofuranose 5-phosphate 	; Hydrogen Ion; L-Glutamic acid; L-Glutamine; NAD; NADP; Niacinamide; Nicotinamide riboside; nicotinate β-D-ribonucleotide; Nicotinic acid; Nicotinic acid adenine dinucleotide; Phosphate; Phosphoribosyl pyrophosphate; Protein; Pyrophosphate; Water; β-nicotinamide D-ribonucleotide

## Description
NAD molecules have a relatively short half-life. NAD can be degraded by enzymes, and the degraded NAD molecule can be recouped by NAD salvage cycles. NAD salvage cycles can be used for recycling degraded NAD products such as nicotinamide and nicotinamide D-ribonucleotide. NAD salvage cycles can also be used for absorption of exogenous NAD+. NAD reacts spontaneously with water resulting in the release of hydrogen ion, AMP and beta-nicotinamide D-ribonucleotide. This enzyme can either interact spontaneously with water resulting in the release of D-ribofuranose 5-phosphate, hydrogen ion and Nacinamide. On the other hand beta-nicotinamide D-ribonucleotide can also react with water through NMN amidohydrolase resulting in ammonium, and Nicotinate beta-D-ribonucleotide. Also it can interact with water spontaneously resulting in the release of phosphate resulting in a Nicotinamide riboside. Niacinamide interacts with water through a nicotinamidase resulting in a release of ammonium and nicotinic acid. Nicotinic acid interacts with water and phosphoribosyl pyrophosphate through an ATP driven nicotinate phosphoribosyltransferase resulting in the release of ADP, pyrophosphate and phosphate and nicotinate beta-D-ribonucleotide. Nicotinamide riboside interacts with an ATP driven NadR DNA-binding transcriptional repressor and NMN adenylyltransferase (Escherichia coli) resulting in a ADP, hydrogen ion and beta-nicotinamide D-ribonucleotide. The latter interacts with ATP and hydrogen ions through NadR DNA-binding transcriptional repressor and NMN adenylyltransferase resulting in pyrophosphate and NAD. Nicotinate beta-D-ribonucleotide is adenylated through the interaction with ATP and a hydrogen ion through a nicotinate-mononucleotide adenylyltransferase resulting in pyrophosphate and Nicotinic acid adenine dinucleotide. Nicotinic acid adenine dinucleotide interacts with L-glutamine and water through an ATP driven NAD synthease, NH3-dependent resulting in AMP, pyrophosphate, hydrogen ion, L-glutamic acid and NAD.